Protein ubiquitination in Botryobasidium botryosum FD-172 SS1

Class: Protein modification. Proteins placed by automatic annotation (unreviewed entries).

Other members. Genes: BOTBODRAFT_121821 (A0A067M2T6), BOTBODRAFT_36142 (A0A067M4H8), BOTBODRAFT_35587 (A0A067M5I6), BOTBODRAFT_38637 (A0A067M7U9), BOTBODRAFT_34537 (A0A067M9K3), BOTBODRAFT_34557 (A0A067MK86), BOTBODRAFT_185706 (A0A067MP62), BOTBODRAFT_33408 (A0A067MP94), BOTBODRAFT_26721 (A0A067MY70), BOTBODRAFT_51323 (A0A067MZ32), BOTBODRAFT_63405 (A0A067N3X0), BOTBODRAFT_26154 (A0A067N424), BOTBODRAFT_123891 (A0A067N4Q6), BOTBODRAFT_170411 (A0A067N696), BOTBODRAFT_122988 (A0A067NB11)
